Organism: Pteruthius melanotis. Proteins placed by automatic annotation (unreviewed entries).

Sub-pathway: 7,8-dihydroneopterin triphosphate from GTP
Step 1 of 1: GTP cyclohydrolase I (EC 3.5.4.16). Genes: Gch1 (PTEMEL_R12828, A0A852MU35)
  GTP + H2O = 7,8-dihydroneopterin 3'-triphosphate + formate + H(+) [RHEA:17473]

Pathway: 7,8-dihydroneopterin triphosphate biosynthesis (cofactor biosynthesis) in Pteruthius melanotis.
